# Dlg4
Organism: Rattus norvegicus (translated from human by orthology)
Evidence: text mining, prediction, high-throughput screens or automatic expansion of pathway diagrams; not curated as such by hand
Identifier: P31016
Protein name: MAGUK scaffold protein DLG4

Text-mined or predicted regulation:
1. Gsk3b acts on Dlg4 [REACH, Sparser; PMID 23864697, 27073700, 28979184, 33990590]
2. Eif2ak3 (Eukaryotic translation initiation factor 2-alpha kinase 3) acts on Dlg4 [Sparser; PMID 28522733, 29337352, 30477403]
3. Camk2g acts on Dlg4 [REACH, RLIMS-P; PMID 19081375, 21498811]
4. A6JJR8 acts on Dlg4 [NetworKIN; PMID 17570479]
5. Prkdc acts on Dlg4 [NetworKIN; PMID 17570479]
6. Rps6ka3 acts on Dlg4 [NetworKIN; PMID 17570479]
7. A6HE26 induces transcription of Dlg4 [ExTRI; PMID 15494726]
8. Esr2 induces transcription of Dlg4 [GEREDB; PMID 20036314]
9. Ezh2 induces transcription of Dlg4 [ExTRI; PMID 23932971]
10. Ikzf4 induces transcription of Dlg4 [ExTRI; PMID 15494726]
11. Transcription factors without a cited paper, each regulates transcription of Dlg4: A0A8I5ZMQ8, Fos, Gata2, Zfp263 [PAZAR, DoRothEA confidence D]; A0A8I5ZRK7 [ARACNe-GTEx, ReMap, DoRothEA confidence C]; A6HTZ6, A6K2T4, Creb1, Maz, Mxi1, Rfx2, Six5, Sp1, Sp4 [ReMap, DoRothEA confidence D]; Egr1, Ets1 [PAZAR, ReMap, DoRothEA confidence B]; Ep300 [ENCODE-distal]; Esr1 [ENCODE-proximal]; Znf143 [HOCOMOCO, JASPAR, ReMap, DoRothEA confidence C]
12. Phosphorylation at Thr19 by Gsk3b [REACH, Sparser; PMID 23864697, 27073700, 28979184, 33990590]; Eif2ak3 [Sparser; PMID 28522733, 29337352, 30477403]
13. Phosphorylation at Ser73 by Camk2g [REACH, RLIMS-P; PMID 19081375, 21498811]
14. Phosphorylation at Tyr240 by Erbb2 [KEA; PMID 17570479]
15. Phosphorylation at Thr287 by Mapk1 [REACH, RLIMS-P, Sparser; PMID 14741046, 26567109]
16. Phosphorylation at Ser290 by Mapk1 [REACH, Sparser; PMID 14741046, 26567109]
17. Phosphorylation at Ser295 by Mapk8 [REACH, Sparser; PMID 24403870]; Rps6ka3 [KEA; PMID 17570479]
18. Phosphorylation at Ser415 by Prkdc [KEA; PMID 17570479]
19. Phosphorylation at Ser418 by A6JJR8 [KEA; PMID 17570479]; Prkca [KEA; PMID 17570479]
20. Phosphorylation at Tyr533 by Dlg4 [Sparser; PMID 29063113]